Organism: Ornithinibacillus caprae. Proteins placed by automatic annotation (unreviewed entries).

Member: acyl phosphate:glycerol-3-phosphate acyltransferase (EC 2.3.1.275). Genes: plsY (GMD78_20120, A0A6N8FMF7), plsY (GMD78_15520, A0A6N8FPJ6)
  an acyl phosphate + sn-glycerol 3-phosphate = a 1-acyl-sn-glycero-3-phosphate + phosphate [RHEA:34075]
Member: phosphate acyltransferase (EC 2.3.1.274). Genes: plsX (GMD78_16385, A0A6N8FJY8)
  a fatty acyl-[ACP] + phosphate = an acyl phosphate + holo-[ACP] [RHEA:42292]

Pathway: phospholipid metabolism (lipid metabolism) in Ornithinibacillus caprae.
